Fatty acid metabolism in Bos indicus x Bos taurus

Class: Lipid metabolism. Proteins placed by automatic annotation (unreviewed entries).

Member: palmitoyl-CoA hydrolase (EC 3.1.2.2). Genes: LOC113889841 (A0A4W2DJA0)
  hexadecanoyl-CoA + H2O = hexadecanoate + CoA + H(+) [RHEA:16645]
  tetradecanoyl-CoA + H2O = tetradecanoate + CoA + H(+) [RHEA:40119]
  dodecanoyl-CoA + H2O = dodecanoate + CoA + H(+) [RHEA:30135]
  butanoyl-CoA + H2O = butanoate + CoA + H(+) [RHEA:40111]
Member: unspecific monooxygenase (EC 1.14.14.1). Genes: ENSBIXG00000012311.1 (A0A4W2C0L5), LOC113884563 (A0A4W2C0S9)
  an organic molecule + reduced [NADPH--hemoprotein reductase] + O2 = an alcohol + oxidized [NADPH--hemoprotein reductase] + H2O + H(+) [RHEA:17149]
  (5Z,8Z,11Z,14Z,17Z)-eicosapentaenoate + reduced [NADPH--hemoprotein reductase] + O2 = 19-hydroxy-(5Z,8Z,11Z,14Z,17Z)-eicosapentaenoate + oxidized [NADPH--hemoprotein reductase] + H2O + H(+) [RHEA:39787]
  (5Z,8Z,11Z)-eicosatrienoate + reduced [NADPH--hemoprotein reductase] + O2 = 19-hydroxy-(5Z,8Z,11Z)-eicosatrienoate + oxidized [NADPH--hemoprotein reductase] + H2O + H(+) [RHEA:50076]
  dodecanoate + reduced [NADPH--hemoprotein reductase] + O2 = 11-hydroxydodecanoate + oxidized [NADPH--hemoprotein reductase] + H2O + H(+) [RHEA:39751]
  (4Z,7Z,10Z,13Z,16Z,19Z)-docosahexaenoate + reduced [NADPH--hemoprotein reductase] + O2 = 21-hydroxy-(4Z,7Z,10Z,13Z,16Z,19Z)-docosahexaenoate + oxidized [NADPH--hemoprotein reductase] + H2O + H(+) [RHEA:50088]
  tetradecanoate + reduced [NADPH--hemoprotein reductase] + O2 = 13-hydroxytetradecanoate + oxidized [NADPH--hemoprotein reductase] + H2O + H(+) [RHEA:50096]
Member. Genes: LOC113889841 (A0A4W2G3M5)
  butanoyl-CoA + H2O = butanoate + CoA + H(+) [RHEA:40111]
Member: acetyl-CoA hydrolase (EC 3.1.2.1). Genes: ACOT12 (A0A4W2INX6)
  butanoyl-CoA + H2O = butanoate + CoA + H(+) [RHEA:40111]
  acetyl-CoA + H2O = acetate + CoA + H(+) [RHEA:20289]
  hexanoyl-CoA + H2O = hexanoate + CoA + H(+) [RHEA:40115]
Other members. Genes: LOC113902906 (A0A4W2CSS7)
